One subsystem of Minicystis-rosea (paromita98/RECONSTRUCTION-OF-GENOME-SCALE-METABOLIC-MODEL), a genome-scale metabolic model of Minicystis rosea: 4 reactions.

1. acetyl-CoA:L-serine O-acetyltransferase, EC 2.3.1.30
   Acetyl-CoA + L-Serine => CoA + O-Acetyl-L-serine  (cytosol)
   KEGG R00586; MetaNetX MNXR104275

2. Glutathione:protein-disulfide oxidoreductase, EC 1.8.4.2
   2 GSH + Insulin <=> Oxidized glutathione + Insulin dithiol  (cytosol)

3. Glutathione:protein-disulfide oxidoreductase, EC 1.8.4.2
   Oxidized glutathione + Protein dithiol <=> 2 GSH + Protein disulfide  (cytosol)
   KEGG R03915; MetaNetX MNXR100445

4. glutaredoxin reductase, EC 1.8.4.2
   2 GSH + glutaredoxin (oxidized) <=> Oxidized glutathione + glutaredoxin (reduced)  (cytosol)

Subsystem: L-cysteine biosynthesis VII (from S-sulfo-L-cysteine)